Organism: Carpinus fangiana
Source: MapMan bin assignment (PLAZA 5.0)

Genes assigned to this bin (1):
- Cfa008709

MapMan bin: Secondary metabolism > terpenoids > carotenoid biosynthesis > carotenes > zeta-carotene isomerase (Z-ISO)
Identifier: 9.1.6.1.3
Parent bin: Secondary metabolism > terpenoids > carotenoid biosynthesis > carotenes
